Ubiquinone biosynthesis in Chinchilla lanigera

Class: Cofactor biosynthesis. Proteins placed by automatic annotation (unreviewed entries).

Member: 4-hydroxybenzoate polyprenyltransferase (EC 2.5.1.39). Genes: UBIAD1 (A0A8C2VFZ9)
  all-trans-decaprenyl diphosphate + 4-hydroxybenzoate = 4-hydroxy-3-(all-trans-decaprenyl)benzoate + diphosphate [RHEA:44564]
  menadiol + (2E,6E,10E)-geranylgeranyl diphosphate = menaquinol-4 + diphosphate [RHEA:74083]
Member: 2-methoxy-6-polyprenyl-1,4-benzoquinol methylase (EC 2.1.1.201). Genes: COQ5 (A0A8C2VKD7)
  2-methoxy-6-(all-trans-decaprenyl)benzene-1,4-diol + S-adenosyl-L-methionine = 5-methoxy-2-methyl-3-(all-trans-decaprenyl)benzene-1,4-diol + S-adenosyl-L-homocysteine + H(+) [RHEA:44764]
Member: 3-demethoxyubiquinol 3-hydroxylase (EC 1.14.99.60). Genes: COQ7 (A0A8C2W1D7)
  a 5-methoxy-2-methyl-3-(all-trans-polyprenyl)benzene-1,4-diol + AH2 + O2 = a 3-demethylubiquinol + A + H2O [RHEA:50908]
Member: 4-hydroxy-3-polyprenylbenzoate 5-hydroxylase (EC 1.14.15.45); 2-methoxy-6-polyprenylphenol 4-hydroxylase (EC 1.14.15.46). Genes: COQ6 (A0A8C2UX70)
  4-hydroxy-3-(all-trans-decaprenyl)benzoate + 2 reduced [2Fe-2S]-[ferredoxin] + O2 + 2 H(+) = 3,4-dihydroxy-5-(all-trans-decaprenyl)benzoate + 2 oxidized [2Fe-2S]-[ferredoxin] + H2O [RHEA:81259]
  2-methoxy-6-(all-trans-decaprenyl)phenol + 2 reduced [2Fe-2S]-[ferredoxin] + O2 + 2 H(+) = 2-methoxy-6-(all-trans-decaprenyl)benzene-1,4-diol + 2 oxidized [2Fe-2S]-[ferredoxin] + H2O [RHEA:81295]
Member: 4-hydroxy-3-methoxy-5-polyprenylbenzoate decarboxylase (EC 4.1.1.130). Genes: COQ4 (A0A8C2URY3)
  4-hydroxy-3-methoxy-5-(all-trans-decaprenyl)benzoate + H(+) = 2-methoxy-6-(all-trans-decaprenyl)phenol + CO2 [RHEA:81275]
Other members. Genes: COQ8A (A0A8C2VQV6), COQ9 (A0A8C2WDC4)
